Pathway: beta-Lactam resistance - Sinorhizobium medicae
KEGG pathway smd01501
Organism: Sinorhizobium medicae (Prokaryotes > Bacteria > Alphaproteobacteria > Sinorhizobium)
Projected from a reference pathway through KEGG orthologs, so not all of it need apply to this organism.
Class: Human Diseases > Drug resistance: antimicrobial

Interactions and regulation (reference wiring, genes placed by orthology):
- UDPMurNAc(oyl-L-Ala-D-gamma-Glu-L-Lys-D-Ala-D-Ala) inhibits Smed_5369 [ampR].
- Smed_5369 [ampR] represses expression of Smed_4921 [ampC].
- Smed_1160 [nagZ] indirectly inhibits Smed_5369 [ampR].
- Smed_3397 [nalD] represses expression of Smed_3399 [acrA] group (Smed_3399 [acrA], Smed_4362 [acrA], Smed_6178 [acrA], Smed_3749 [acrA]) and Smed_3398 [acrB]/Smed_4361 [acrB].
- Smed_4921 [ampC] inhibits beta-Lactam antibiotics.
- beta-Lactam antibiotics inhibits Smed_0626 [mrcA] group (Smed_0626 [mrcA], Smed_0960 [mrcA], Smed_3388 [mrcA], Smed_0203 [mrcA]), Smed_2088 [ftsI]/Smed_5367 [ftsI] and the complex of Smed_3398 [acrB]/Smed_4361 [acrB] + Smed_3399 [acrA] group + Smed_1149 [tolC].
- beta-Lactam antibiotics indirectly activates Smed_4685 [oppA] group (Smed_4685 [oppA], Smed_4686 [oppB], Smed_4687 [oppC], Smed_4688 [oppF]).
- Smed_4685 [oppA] group indirectly activates Smed_1160 [nagZ].
- Smed_1460 [penP]/Smed_0594 [penP]/Smed_2437 [penP] inhibits beta-Lactam antibiotics.

Genes:
- Smed_1160: Beta-N-acetylhexosaminidase [K01207; EC 3.2.1.52]
- Smed_5369: transcriptional regulator, LysR family [K17850]
- Smed_4921: beta-lactamase [K01467; EC 3.5.2.6]
- Smed_4685: extracellular solute-binding protein family 5 [K15580]
- Smed_4686: Alkaline phosphatase [K15581]
- Smed_4687: binding-protein-dependent transport systems inner membrane component [K15582]
- Smed_4688: ABC transporter related [K10823, K15583]
- Smed_1460: Beta-lactamase [K17836; EC 3.5.2.6]
- Smed_0594: Beta-lactamase [K17836; EC 3.5.2.6]
- Smed_2437: putative beta-lactamase precursor protein [K17836; EC 3.5.2.6]
- Smed_3397: transcriptional regulator, TetR family [K18135]
- Smed_3399: efflux transporter, RND family, MFP subunit [K03585]
- Smed_4362: efflux transporter, RND family, MFP subunit [K03585]
- Smed_6178: efflux transporter, RND family, MFP subunit [K03585]
- Smed_3749: efflux transporter, RND family, MFP subunit [K03585]
- Smed_3398: transporter, hydrophobe/amphiphile efflux-1 (HAE1) family [K18138]
- Smed_4361: transporter, hydrophobe/amphiphile efflux-1 (HAE1) family [K18138]
- Smed_1149: type I secretion outer membrane protein, TolC family [K12340]
- Smed_0626: penicillin-binding protein, 1A family [K05366; EC 2.4.99.28, 3.4.16.4]
- Smed_0960: penicillin-binding protein, 1A family [K05366; EC 2.4.99.28, 3.4.16.4]
- Smed_3388: penicillin-binding protein, 1A family [K05366; EC 2.4.99.28, 3.4.16.4]
- Smed_0203: penicillin-binding protein, 1A family [K05366; EC 2.4.99.28, 3.4.16.4]
- Smed_2088: Peptidoglycan glycosyltransferase [K03587; EC 3.4.16.4]
- Smed_5367: Peptidoglycan glycosyltransferase [K03587; EC 3.4.16.4]
